A KEGG organism pathway
Organism: Xenopus tropicalis (tropical clawed frog) (Eukaryotes > Animals > Amphibians > Anura)
Genes are placed on KEGG's reference pathway by orthology. The organism may not use every step.

## Reactions
- Phosphatidylcholine => Linoleate. Phosphatidylcholine + H2O <=> 1-Acyl-sn-glycero-3-phosphocholine + Linoleate (R07064, EC 3.1.1.4). Catalysed by secretory phospholipase A2: proca1 (100145034), pla2g1b (100145529), pla2g2e (100496855), pla2g2d (100499402), pla2g1bl (105945485), pla2g3 (105946306), 116407702, pla2g10 (116407767), pla2g12b (493298), pla2g12a (549850); phospholipase B1, membrane-associated: 100492667, plb1 (100495859), 101732808; cytosolic phospholipase A2: pla2g4a (100145731), jmjd7-pla2g4b (100485430), pla2g4f (100497525), pla2g4d (105948093); calcium-independent phospholipase A2: pla2g6 (780118); HRAS-like suppressor 3: plaat3 (100380106), plaat4 (100486897).
- Linoleate => 9(10)-EpOME. Linoleate + Oxygen + NADPH + H+ <=> 9(10)-EpOME + NADP+ + H2O (R07055, EC 1.14.14.1). Catalysed by cytochrome P450 family 2 subfamily C: cyp2c8.2 (448236); cytochrome P450 family 3 subfamily A: 100487054, 100487846, cyp3a4 (100494419), cyp3a4.2 (548503).
- Linoleate => 12(13)-EpOME. Linoleate + Oxygen + NADPH + H+ <=> 12(13)-EpOME + NADP+ + H2O (R07056, EC 1.14.14.1). Catalysed by cytochrome P450 family 2 subfamily C: cyp2c8.2; cytochrome P450 family 3 subfamily A: 100487054, 100487846, cyp3a4, cyp3a4.2.

This pathway is Linoleic acid metabolism - Xenopus tropicalis (tropical clawed frog).
KEGG pathway xtr00591
Class: Metabolism > Lipid metabolism
